Smith-Magenis and Potocki-Lupski syndrome copy number variation
Organism: Mus musculus. WikiPathways WP5381.
This pathway was inferred from Homo sapiens pathway WP5381.gpml (WP5381_r134446) with a 92.0% conversion rate.
Classified as: disease pathway; Potocki-Lupski syndrome; Smith-Magenis syndrome

The Smith-Magenis syndrome, is the result from a deletion of chr17:chr17:16,82-18,28, while the Potocki-Lupski syndrome is the result of a duplication of this area.

Interactions:
- Flcn inhibits LDHA (PMID 34381247)
- Flcn binds Flcn:Fnip1 complex (PMID 25775561)
- Flcn binds Fnip2:Flcn complex (PMID 17028174, 29296509)
- LDHA stimulates [glycolysis] (PMID 34381247)
- Flcn:Fnip1 complex binds RRAGA (PMID 24081491)
- RRAGA binds MTORC1:Mlst8:Rptor:Mtor complex (PMID 20381137)
- MTORC1:Mlst8:Rptor:Mtor complex stimulates [MTOR signalling] (PMID 20381137)
- Fnip2:Flcn complex stimulates [Autophagy] (PMID 25126726)
- Tnfrsf13b binds BAFF:Tnfrsf13b complex (PMID 10973284, 19034695)
- Tnfrsf13b binds Tnfsf13:Tnfrsf13b complex (PMID 10973284, 19034695)
- Tnfsf13:Tnfrsf13b complex binds Prdm1 (PMID 19034695)
- Tnfsf13:Tnfrsf13b complex binds Birc2 (PMID 19034695)
- Prdm1 inhibits [cell cycle] (PMID 27474451)
- Prdm1 inhibits Bcl6 (PMID 25866827)
- Prdm1 leads to plasma cell differentiation (PMID 12626569)
- Birc2 inhibits Map3k14 (BIRC2 inhibits NIK by targetting it for degradation by the ubiquitin proteosome system; PMID 25866827)
- Map3k14 stimulates [noncanonical NF-kB pathway] (PMID 25866827)
- Mprip inhibits Rhoa (by binding to RhoA, MPRIP activates the GTPase activity of Rhoa; PMID 15545284)
- Mprip binds Ppp1r12a {P} (PMID 15545284)
- Rhoa binds Rock1 (PMID 31632513)
- Rock1 stimulates [Microtubule cytoskeleton regulation] (PMID 15545284)
- Rock1 binds (Pten, Fhod1, Ppp1r12a {P}, Etv5, Ppp1r14a) (PMID 26635606)
- Rock1 binds Limk1 {P} (PMID 31632513)
- RP11-45M22.4 leads to specific function unknown
- (Miga1, Miga2) binds Pld6 (PMID 26711011)
- Pld6 binds Myc (PMID 26678338)
- Myc stimulates AMPK complex:Prkaa1:Prkag2:Prkab1 complex (PMID 26678338)
- AMPK complex:Prkaa1:Prkag2:Prkab1 complex inhibits (Yap1, Wwtr1) (PMID 26678338)
- (Yap1, Wwtr1) stimulates Stat3 (PMID 34463254)
- BAFF inhibits Bcl2l11 (PMID 25866827)
- Bcl2l11 binds [Apoptosis] (PMID 11301022, 25866827)
- cardiolipin is converted to phosphatidate (catalysed by Pld6; PMID 17028579, 26711011)
- phosphatidate is converted to diacylglycerol (catalysed by lipin family; PMID 24599962)
- phosphatidate stimulates [PiRNA biogenesis] (PMID 21397847)
- phosphatidate leads to mitochondrial fusion (PMID 21397848)
- diacylglycerol leads to Mitochondrial fission (PMID 24599962)
- Cfl2 is converted to Cfl2 {P} (catalysed by Limk1 {P}; PMID 31632513, 26635606)
- Cfl2 {P} leads to increase and stabilization of actin filaments
- Tfe3 is converted to Tfe3 {P} (catalysed by MTORC1:Mlst8:Rptor:Mtor complex; PMID 31672913, 21617040)
- Cops3 binds COP9 signalosome:Cops7a:Cops5:Cops6:Cops8:Cops3:Cops2:Cops4:Gps1:Zinc 2+ complex (PMID 37201626)
- COP9 signalosome:Cops7a:Cops5:Cops6:Cops8:Cops3:Cops2:Cops4:Gps1:Zinc 2+ complex stimulates [E3 ubiquitin ligase signalling pathway] (PMID 11337588)
- Med9 binds Core mediator complex:Med9 complex (PMID 19077037)
- Core mediator complex:Med9 complex stimulates [RNA polymerase II] (PMID 33902108)
- Rai1 binds Clock (PMID 22578325)
- Creb1 is converted to Creb1 {P} (inhibited by Rasd1; PMID 26739966)
- Creb1 stimulates [synaptogenesis and neurogenesis] (PMID 27404655)
- PE leads to PMME (catalysed by Pemt; PMID 12431977, 15927961)
- PMME leads to PDME (catalysed by Pemt; PMID 12431977, 15927961)
- PDME leads to phosphatidylcholine (catalysed by Pemt; PMID 12431977, 15927961)
- phosphatidylcholine stimulates [Phosphatidylcholine catabolism] (PMID 15927961)
- Uracil {P} is converted to Uracil (catalysed by Nt5m; PMID 10899995)
- Uracil leads to Protects mitochondrial DNA replication from excess dTTP
- Apbb1 binds App (inhibited by Rasd1; PMID 18922798)
- App stimulates [synaptogenesis and neurogenesis] (PMID 25122912)
- Thymine {P} is converted to Thymine (catalysed by Nt5m; PMID 10899995)
- Thymine leads to Protects mitochondrial DNA replication from excess dTTP (PMID 10899995)
- Per1 binds melatonin (PMID 27362940)
- melatonin inhibits cortisol (PMID 1609019)
- cortisol inhibits melatonin (PMID 1609019)
- (Trp53, Jun, Itpk1, Irf8) leads to (Irf8 {P}, Itpk1 {P}, Jun {P}, Trp53 {P}) (catalysed by COP9 signalosome:Cops7a:Cops5:Cops6:Cops8:Cops3:Cops2:Cops4:Gps1:Zinc 2+ complex; PMID 11285227, 11337588)
- Gid4 binds Maea:Mkln1:Armc8:Wdr26:Rmnd5a:Ranbp9:Gid4 complex (PMID 31285494)
- Drg2 inhibits (ROS, Arg2) (PMID 35270019)
- Drg2 leads to regulation of endothelial senescence (PMID 35270019)
- MIR33B inhibits Pck1 (PMID 33772227)
- MIR33B binds Gpr85 (PMID 33772227)
- Gpr85 stimulates [Fatty acid synthesis] (PMID 33772227)
- Tom1l2 binds Tollip:Tom1l2 complex (PMID 16412388)
- Drc3 binds Drc1:Drc3:Ccdc65 (Drc2):Gas8 (Drc4):Tcte1 (Drc5):Fbxl13:Drc7:Efcab2 (Drc8):Iqcg:Iqcd (Drc10):Iqca (Drc11) complex (PMID 36627292)
- Drc1:Drc3:Ccdc65 (Drc2):Gas8 (Drc4):Tcte1 (Drc5):Fbxl13:Drc7:Efcab2 (Drc8):Iqcg:Iqcd (Drc10):Iqca (Drc11) complex binds Ift22 (PMID 36627292)
- Ift22 binds Intraflagellar transport complex B:Ift22:Ift81:Ift74:Ttc26 (Ift56):Ift46:Ift52:Ift172:Ift80:Ift88:Ttc30b (Ift70b):Ift57:Gm20695:Ift20:Ift27:Hspb11 (Ift25):Traf3ip1 (Ift54) complex (PMID 36627292)
- Intraflagellar transport complex B:Ift22:Ift81:Ift74:Ttc26 (Ift56):Ift46:Ift52:Ift172:Ift80:Ift88:Ttc30b (Ift70b):Ift57:Gm20695:Ift20:Ift27:Hspb11 (Ift25):Traf3ip1 (Ift54) complex leads to assembly of the axoneme during spermiogenesis (PMID 36627292, 25411337)
- Atpaf2 stimulates ATP synthase complex (PMID 11410595)
- Y RNA binds RO60 (PMID 26159929, 32285422)
- Y RNA leads to Initiation of chromosomal DNA replication (PMID 26159929, 32285422)
- RO60 leads to RNA stability and cellular stress response (PMID 26159929, 32285422)
- Myo15 (Myo15a) leads to traffics and delivers critical molecules required for stereocilia development (PMID 33372036)
- (Nr1h3, Nr1h2) stimulates Srebf1 (PMID 11287605)
- Srebf1 binds (Foxa1, Foxa2, Hes6, Ferd3l) (PMID 32375051)
- Srebf1 stimulates [Fatty acid synthesis] (PMID 11287605)
- (Foxa1, Foxa2, Hes6, Ferd3l) is converted to Midbrain dopaminergic neurogenesis (PMID 32375051)
- mRNA {Me} is converted to mRNA (catalysed by Alkbh5; demethylation of N6-methyadenosine; oxidatively demethylation; PMID 23177736, 24616105, 24778178, 24489119)
- mRNA leads to late meiotic and haploid phases of spermatogenesis (PMID 23177736, 24489119)
- Drc3 binds Ift81 (PMID 36627292)
- Drc3 binds Ift74 (PMID 36627292)
- Ift81 binds Intraflagellar transport complex B:Ift22:Ift81:Ift74:Ttc26 (Ift56):Ift46:Ift52:Ift172:Ift80:Ift88:Ttc30b (Ift70b):Ift57:Gm20695:Ift20:Ift27:Hspb11 (Ift25):Traf3ip1 (Ift54) complex (PMID 36627292)
- Ift74 binds Intraflagellar transport complex B:Ift22:Ift81:Ift74:Ttc26 (Ift56):Ift46:Ift52:Ift172:Ift80:Ift88:Ttc30b (Ift70b):Ift57:Gm20695:Ift20:Ift27:Hspb11 (Ift25):Traf3ip1 (Ift54) complex (PMID 36627292)
- (Pck1, G6pc (G6pc1)) stimulates Gluconeogenesis (PMID 33772227)
- 3xCltc:2xClta:Cltb complex binds Endosome (catalysed by Tollip:Tom1l2 complex; PMID 16412388)
- Myo16 binds Endosome (catalysed by Tollip:Tom1l2 complex; PMID 28591580, 23781020)
- Hbp1 is converted to Hbp1 {Ub} (catalysed by Maea:Mkln1:Armc8:Wdr26:Rmnd5a:Ranbp9:Gid4 complex; PMID 29911972)
- Top3a modifies Zinc 2+:Blm:Rmi2:Rmi1:Top3a:Magnesium 2+:BTR complex complex (PMID 23543275)
- Top3a leads to decatenation and segregation of mtDNA (PMID 29290614)
- Zinc 2+:Blm:Rmi2:Rmi1:Top3a:Magnesium 2+:BTR complex complex leads to [Homologous recombination] (PMID 29290614)
- Flii binds Carm1:Grip1 complex
- Mief2 binds Denr [mitochondria] (PMID 30338314, 23921378)
- Denr [mitochondria] stimulates Clec16a [mitochondria] (PMID 32312970)
- Denr [mitochondria] stimulates mitochondrial fission [mitochondria] (PMID 35023587, 30338314)
- Denr [mitochondria] binds Bax [mitochondria] (PMID 32312970, 35023587)
- Clec16a [mitochondria] binds Rnf41 (By binding to RNF41, CLEC16A stabilizes RNF41 and prevents its degradation. Therefore does CLEC16A stimulate RNF41; PMID 24949970, 37175930)
- Bax [mitochondria] stimulates cytochrome C release (PMID 32312970, 35023587)
- cytochrome C release stimulates [Apoptosis] (PMID 32312970, 35023587)
- Smcr8 inhibits Mlst8:Rptor:Mtor:MTORC1 complex (PMID 30696333, 31847700)
- Smcr8 binds C9orf72-SMCR8:C9orf72:Wdr41:Smcr8 complex (PMID 27193190)
- Mlst8:Rptor:Mtor:MTORC1 complex inhibits [Autophagy] (PMID 31554253)
- C9orf72-SMCR8:C9orf72:Wdr41:Smcr8 complex stimulates Ulk1:Rb1cc1:Atg13:Atg101:ULK1 complex complex (PMID 30696333)
- Ulk1:Rb1cc1:Atg13:Atg101:ULK1 complex complex stimulates [Autophagy] (PMID 30696333)
- Llgl1 binds MYH2 (PMID 15735678)
- Llgl1 binds Pard6b:PAR cell polarity complex:Prkci:Pard3 complex (PMID 12725730)
- MYH2 leads to regulation of cytoskeleton (PMID 15735678)
- Pard6b:PAR cell polarity complex:Prkci:Pard3 complex leads to regulation of epithelial cell polarity (PMID 12725730, 15735678)
- pyridoxal 5'-phosphate(2-) binds Shmt1 (PMID 34439169)
- Myd88 binds Tlr4:Myd88 complex (inhibited by Flii; PMID 16424162, 29990871)
- Tlr4:Myd88 complex stimulates Nfkb1:NF-κB P50/P65:Rela complex (stimulates translocation to the nucleus; PMID 16424162, 29990871)
- Nfkb1:NF-κB P50/P65:Rela complex -> Tnf (transcription/translation) (PMID 29990871)
- Nfkb1:NF-κB P50/P65:Rela complex -> Il1b (transcription/translation) (PMID 29990871)
- Tnf stimulates [TNF-α signaling pathway] (PMID 11005254)
- Il1b leads to homeostatic functions such as feeding, sleeping and temperature but also role in inflammation and pain (PMID 19166877)
- glycine is converted to L-serine + one-carbon compound (catalysed by Shmt1; PMID 8505317, 24698160)
- Usp8 modifies Rnf41 (PMID 24949970)
- Gdi2:Rab10 complex is converted to Rab10 (catalysed by Llgl1; PMID 21856246)
- Rab10 leads to Axonogenesis (PMID 21856246)
- one-carbon compound leads to synthesis of methionine, thymidylate, and purines in the cytoplasm. (PMID 29452640)
- Prkn [mitochondria] binds Prkn {Ub} (catalysed by Rnf41; PMID 18541373, 15632191, 37175930)
- Prkn [mitochondria] stimulates [Mitophagy] (PMID 24949970)
- Rab8a {GDP} is converted to Rab8a {GTP} (catalysed by C9orf72-SMCR8:C9orf72:Wdr41:Smcr8 complex; PMID 20562859, 27103069)
- Rab8a {GTP} stimulates [Autophagy] (PMID 28720835)
- Rab39b {GDP} is converted to Rab39b {GTP} (catalysed by C9orf72-SMCR8:C9orf72:Wdr41:Smcr8 complex; PMID 20562859, 27103069)
- Rab39b {GTP} stimulates [Autophagy] (PMID 32761840)
- (Cry1, Cry2, Per1) is converted to (Cry1 {P}, Cry2 {P}, Per1 {P}) (catalysed by Cdk1; PMID 36675058, 25271155, 30558467)
- (Cry1 {P}, Cry2 {P}, Per1 {P}) inhibits Arntl (Bmal1):Clock complex (PMID 36675058)
- Arntl (Bmal1):Clock complex binds (Cry1, Cry2, Per1) (PMID 22578325, 36675058)

Also drawn, without a connecting line: Metabolite; SMCR5; SMCR2

Genes and proteins (157): Irf8, Itpk1, Jun, Tfe3, Tfeb, Pten, Cry1, Creb1, Stat3, Ldha, Prkaa1, Usp8, Fhod1, Mlst8, Rraga, App, Apbb1, Yap1, Miga1, Myc, Trp53, Carm1, Maea, Drc1, Prkn, C9orf72, Nr1h3, Tlr4, Rab8a, Rnf41, Nfkb1, Ift81, Pck1, Nr1h2, Tollip, Wdr41, Drc3, Ro60, Myh2, Cltc, Tnf, Grip1, Pard6b, Mprip, Clta, Gpr85, Hbp1, Myo16, Arg2, Pemt, Smcr8, Denr, Gdi2, Foxa1, Nt5m, Fnip2, Tnfrsf13b, Cops3, Map3k14, Atpaf2, Ppp1r12a, Rai1, Prdm1, Gid4, Alkbh5, Drg2, Bax, Mief2, Clec16a, Cfl2, Top3a, Flii, Rasd1, Bcl2l11, Cry2, Tom1l2, Per1, Flcn, Rock1, Limk1, Blm, Tnfsf13, Rmi2, Myo15a, Rmi1, Bmal1, Rhoa, Srebf1, Med9, Cdk1, Birc2, Bcl6, Llgl1, Clock, Shmt1, Rab39b, Ulk1, Rb1cc1, Atg13, Atg101, Rptor, Mtor, Myd88, Rela, Il1b, Prkci, Pard3, Rab10, Drc2, Drc4, Drc5, Fbxl13, Drc7, Drc8, Iqcg, Drc10, Drc11, Ift74, Ift22, Ift56, Ift46, Ift52, Ift172, Ift80, Ift88, Ift70b, Ift57, Gm20695, Ift20, Ift27, Ift25, Ift54, Cltb, G6pc1, Foxa2, Hes6, Ferd3l, Mkln1, Armc8, Wdr26, Rmnd5a, Ranbp9, Pld6, Miga2, Prkag2, Prkab1, Wwtr1, Etv5, Ppp1r14a, Fnip1, Cops7a, Cops5, Cops6, Cops8, Cops2, Cops4, Gps1

Metabolites: Thymine (ChEBI 17821), PDME (ChEBI 64572), phosphatidate (ChEBI 57739), PE (ChEBI 16038), Uracil (ChEBI 17568), cardiolipin (ChEBI 28494), diacylglycerol (ChEBI 85694), ROS (ChEBI 26523), mRNA (ChEBI 33699), cortisol (ChEBI 17650), Zinc 2+ (ChEBI 29105), one-carbon compound (ChEBI 64708), L-serine (ChEBI 33384), melatonin (ChEBI 16796), glycine (ChEBI 57305), Magnesium 2+ (ChEBI 18420), pyridoxal 5'-phosphate(2-) (ChEBI 597326), PMME (ChEBI 64573), phosphatidylcholine (ChEBI 64482), Metabolite

Linked pathways: MTOR signalling; Phosphatidylcholine catabolism; Microtubule cytoskeleton regulation; Autophagy; RNA polymerase II; E3 ubiquitin ligase signalling pathway; glycolysis; synaptogenesis and neurogenesis; cell cycle; noncanonical NF-kB pathway; PiRNA biogenesis; Fatty acid synthesis; TNF-α signaling pathway; Mitophagy; Homologous recombination; Apoptosis; Pathway
Diagram labels: Chr17: 16,812,771; Legend; Data node for a protein coding gene or its protein; Gene Product; Data node for a RNA gene or its RNA transcript; Data node for a pseudogene; Data node for a metabolite; Data node for a pathway; inactive state; Complex; Phosphorylated protein; Ubiquitinated protein; Methylated protein or gene; Chr17: 18,280,000
Notes on components:
- Mprip: KIAA0864, M-RIP, MRIP, RHOIP3, RIP3, p116Rip are other names for MPRIP
- Tnfrsf13b: CD267, CVID, CVID2, RYZN, TACI, TNFRSF14B are synonyms
- Tnfrsf13b: expressed on CD27+ B memory cells
- Tnfrsf13b: receptor for TNFSF 13 and BAFF
- Map3k14: NIK is short for NF-κB-inducing kinase
- BAFF: Blys is a synonym
- Mief2: outer mitochondrial membrane
- Bcl2l11: also known as BCL2L11
- Tnfsf13: APRIL is a synonym of TNFSF13
- Myo15 (Myo15a): expressed in hair cells of the inner ear
- Birc2: cIAP-1 is a synonym for BIRC2
- Il1b: proinflammatory cytokine
- mRNA {Me}: demethylation of N6-methyladenosine (m6A)
- Drc3: Is protein of LRRC48
- Pld6: ZUC and MitoPLD are different names for PLD6
Literature for components:
- Tnfrsf13b: PMID 23269199
- Cltb: PMID 16699812
References:
- Ren K et al. (2009) Role of interleukin-1beta during pain and inflammation. Brain Res Rev. PMID 19166877
- Huang H et al. (2011) piRNA-associated germline nuage formation and spermatogenesis require MitoPLD profusogenic mitochondrial-surface lipid signaling. Dev Cell. PMID 21397848
- Zhong L et al. (2005) RING finger ubiquitin-protein isopeptide ligase Nrdp1/FLRF regulates parkin stability and activity. J Biol Chem. PMID 15632191
- Wan Z et al. (2016) PRDM1 overexpression induce G0/G1 arrest in DF-1 cell line. Gene. PMID 27474451
- Györy I et al. (2003) Identification of a functionally impaired positive regulatory domain I binding factor 1 transcription repressor in myeloma cell lines. J Immunol. PMID 12626569
- Nguyen TP et al. (2017) Amino acid and small GTPase regulation of mTORC1. Cell Logist. PMID 29296509
- Wang T et al. (2006) Flightless I homolog negatively modulates the TLR pathway. J Immunol. PMID 16424162
- Jiang F et al. (2021) The ATPase mechanism of myosin 15, the molecular motor mutated in DFNB3 human deafness. J Biol Chem. PMID 33372036
- Baba T et al. (2014) Phosphatidic acid (PA)-preferring phospholipase A1 regulates mitochondrial dynamics. J Biol Chem. PMID 24599962
- von Eyss B et al. (2015) A MYC-Driven Change in Mitochondrial Dynamics Limits YAP/TAZ Function in Mammary Epithelial Cells and Breast Cancer. Cancer Cell. PMID 26678338
- Garrow TA et al. (1993) Cloning of human cDNAs encoding mitochondrial and cytosolic serine hydroxymethyltransferases and chromosomal localization. J Biol Chem. PMID 8505317
- Yu F et al. (2008) Parkin is ubiquitinated by Nrdp1 and abrogates Nrdp1-induced oxidative stress. Neurosci Lett. PMID 18541373
- Karagianni F et al. (2022) Predominant Role of mTOR Signaling in Skin Diseases with Therapeutic Potential. Int J Mol Sci. PMID 35163615
- Sullivan PM et al. (2016) The ALS/FTLD associated protein C9orf72 associates with SMCR8 and WDR41 to regulate the autophagy-lysosome pathway. Acta Neuropathol Commun. PMID 27193190
- Zheng G et al. (2013) ALKBH5 is a mammalian RNA demethylase that impacts RNA metabolism and mouse fertility. Mol Cell. PMID 23177736
- Tramonti A et al. (2021) Metformin Is a Pyridoxal-5'-phosphate (PLP)-Competitive Inhibitor of SHMT2. Cancers (Basel). PMID 34439169
- Tumbarello DA et al. (2013) Myosin VI and its cargo adaptors - linking endocytosis and autophagy. J Cell Sci. PMID 23781020
- Bech-Otschir D et al. (2001) COP9 signalosome-specific phosphorylation targets p53 to degradation by the ubiquitin system. EMBO J. PMID 11285227
- Ono M et al. (2023) The Circadian Clock, Nutritional Signals and Reproduction: A Close Relationship. Int J Mol Sci. PMID 36675058
- Lan Y et al. (2019) SMCR8 negatively regulates AKT and MTORC1 signaling to modulate lysosome biogenesis and tissue homeostasis. Autophagy. PMID 30696333
- Zhang Y et al. (2015) Effect of TACI signaling on humoral immunity and autoimmune diseases. J Immunol Res. PMID 25866827
- Chen YD et al. (2017) Exophagy of annexin A2 via RAB11, RAB8A and RAB27A in IFN-γ-stimulated lung epithelial cells. Sci Rep. PMID 28720835
- Kowalski MP et al. (2015) Functional roles of non-coding Y RNAs. Int J Biochem Cell Biol. PMID 26159929
- Sellier C et al. (2016) Loss of C9ORF72 impairs autophagy and synergizes with polyQ Ataxin-2 to induce motor neuron dysfunction and cell death. EMBO J. PMID 27103069
- Lampert F et al. (2018) The multi-subunit GID/CTLH E3 ubiquitin ligase promotes cell proliferation and targets the transcription factor Hbp1 for degradation. Elife. PMID 29911972
- Behrends C et al. (2010) Network organization of the human autophagy system. Nature. PMID 20562859
- Manthei KA et al. (2013) The BLM dissolvasome in DNA replication and repair. Cell Mol Life Sci. PMID 23543275
- Palmer CS et al. (2013) Adaptor proteins MiD49 and MiD51 can act independently of Mff and Fis1 in Drp1 recruitment and are specific for mitochondrial fission. J Biol Chem. PMID 23921378
- Soleimanpour SA et al. (2014) The diabetes susceptibility gene Clec16a regulates mitophagy. Cell. PMID 24949970
- Monteleone P et al. (1992) Temporal relationship between melatonin and cortisol responses to nighttime physical stress in humans. Psychoneuroendocrinology. PMID 1609019
- Valkov N et al. (2020) Y RNAs: Biogenesis, Function and Implications for the Cardiovascular System. Adv Exp Med Biol. PMID 32285422
- Jenner A et al. (2022) DRP1 interacts directly with BAX to induce its activation and apoptosis. EMBO J. PMID 35023587
- Tang BL (2021) RAB39B's role in membrane traffic, autophagy, and associated neuropathology. J Cell Physiol. PMID 32761840
- Zhang Y et al. (2016) Mitoguardin Regulates Mitochondrial Fusion throughMitoPLD and Is Required for Neuronal Homeostasis. Mol Cell. PMID 26711011
- Yamanaka T et al. (2003) Mammalian Lgl forms a protein complex with PAR-6 and aPKC independently of PAR-3 to regulate epithelial cell polarity. Curr Biol. PMID 12725730
- Oda T et al. (2015) Detailed structural and biochemical characterization of the nexin-dynein regulatory complex. Mol Biol Cell. PMID 25411337
- Katoh Y et al. (2006) Recruitment of clathrin onto endosomes by the Tom1-Tollip complex. Biochem Biophys Res Commun. PMID 16412388
- Shao Q et al. (2020) C9orf72 and smcr8 mutant mice reveal MTORC1 activation due to impaired lysosomal degradation and exocytosis. Autophagy. PMID 31847700
- Royle SJ (2006) The cellular functions of clathrin. Cell Mol Life Sci. PMID 16699812
- Pinthong C et al. (2014) Distinct biochemical properties of human serine hydroxymethyltransferase compared with the Plasmodium enzyme: implications for selective inhibition. FEBS J. PMID 24698160
- Lyapina S et al. (2001) Promotion of NEDD-CUL1 conjugate cleavage by COP9 signalosome. Science. PMID 11337588
- Woodford MR et al. (2021) The tumor suppressor folliculin inhibits lactate dehydrogenase A and regulates the Warburg effect. Nat Struct Mol Biol. PMID 34381247
- La Cava A (2013) Targeting the BLyS-APRIL signaling pathway in SLE. Clin Immunol. PMID 23269199
- Schimanski CC et al. (2005) Reduced expression of Hugl-1, the human homologue of Drosophila tumour suppressor gene lgl, contributes to progression of colorectal cancer. Oncogene. PMID 15735678
- Zhang F et al. (2023) COPS3 inhibition promotes cell proliferation blockage and anoikis via regulating PFKFB3 in osteosarcoma cancer cells. Eur J Pharmacol. PMID 37201626
- Lawrence RE et al. (2019) Structural mechanism of a Rag GTPase activation checkpoint by the lysosomal folliculin complex. Science. PMID 31672913
- Lau KF et al. (2008) Dexras1 interacts with FE65 to regulate FE65-amyloid precursor protein-dependent transcription. J Biol Chem. PMID 18922798
- . PMID 11301022
- Wang ZG et al. (2001) Atp11p and Atp12p are assembly factors for the F(1)-ATPase in human mitochondria. J Biol Chem. PMID 11410595
- Zhou S et al. (2023) DRC3 is an assembly adapter of the nexin-dynein regulatory complex functional components during spermatogenesis in humans and mice. Signal Transduct Target Ther. PMID 36627292
- Williams SR et al. (2012) Smith-Magenis syndrome results in disruption of CLOCK gene transcription and reveals an integral role for RAI1 in the maintenance of circadian rhythmicity. Am J Hum Genet. PMID 22578325
- Petit CS et al. (2013) Recruitment of folliculin to lysosomes supports the amino acid-dependent activation of Rag GTPases. J Cell Biol. PMID 24081491
- Maitland MER et al. (2019) The mammalian CTLH complex is an E3 ubiquitin ligase that targets its subunit muskelin for degradation. Sci Rep. PMID 31285494
- Wang T et al. (2011) Lgl1 activation of rab10 promotes axonal membrane trafficking underlying neuronal polarization. Dev Cell. PMID 21856246
- Xu C et al. (2014) Structures of human ALKBH5 demethylase reveal a unique binding mode for specific single-stranded N6-methyladenosine RNA demethylation. J Biol Chem. PMID 24778178
- Le AN et al. (2022) DRG2 Depletion Promotes Endothelial Cell Senescence and Vascular Endothelial Dysfunction. Int J Mol Sci. PMID 35270019
- Samangouei P et al. (2018) MiD49 and MiD51: New mediators of mitochondrial fission and novel targets for cardioprotection. Cond Med. PMID 30338314
- . PMID 27362940
- Su Q et al. (2018) Role of TLR4/MyD88/NF-κB signaling pathway in coronary microembolization-induced myocardial injury prevented and treated with nicorandil. Biomed Pharmacother. PMID 29990871
- He L et al. (2021) YAP and TAZ are transcriptional co-activators of AP-1 proteins and STAT3 during breast cellular transformation. Elife. PMID 34463254
- Leong KG et al. (2000) Signaling pathways mediated by tumor necrosis factor alpha. Histol Histopathol. PMID 11005254
- Watanabe T et al. (2011) MITOPLD is a mitochondrial protein essential for nuage formation and piRNA biogenesis in the mouse germline. Dev Cell. PMID 21397847
- Zhang J et al. (2016) CREB-mediated synaptogenesis and neurogenesis is crucial for the role of 5-HT1a receptors in modulating anxiety behaviors. Sci Rep. PMID 27404655
- Yu G et al. (2000) APRIL and TALL-I and receptors BCMA and TACI: system for regulating humoral immunity. Nat Immunol. PMID 10973284
- Agbu P et al. (2021) MicroRNA-mediated regulation of glucose and lipid metabolism. Nat Rev Mol Cell Biol. PMID 33772227
- Deng Z et al. (2019) RhoA/ROCK pathway: implication in osteoarthritis and therapeutic targets. Am J Transl Res. PMID 31632513
- Baumkötter F et al. (2014) Amyloid precursor protein dimerization and synaptogenic function depend on copper binding to the growth factor-like domain. J Neurosci. PMID 25122912
- Dossou AS et al. (2019) The Emerging Roles of mTORC1 in Macromanaging Autophagy. Cancers (Basel). PMID 31554253
- Koga Y et al. (2005) p116Rip decreases myosin II phosphorylation by activating myosin light chain phosphatase and by inactivating RhoA. J Biol Chem. PMID 15545284
- Hasumi H et al. (2015) Folliculin-interacting proteins Fnip1 and Fnip2 play critical roles in kidney tumor suppression in cooperation with Flcn. Proc Natl Acad Sci U S A. PMID 25775561
- Pandey R et al. (2023) CLEC16A-An Emerging Master Regulator of Autoimmunity and Neurodegeneration. Int J Mol Sci. PMID 37175930
- Baba M et al. (2006) Folliculin encoded by the BHD gene interacts with a binding protein, FNIP1, and AMPK, and is involved in AMPK and mTOR signaling. Proc Natl Acad Sci U S A. PMID 17028174
- Duan C et al. (2020) Drp1 regulates mitochondrial dysfunction and dysregulated metabolism in ischemic injury via Clec16a-, BAX-, and GSH- pathways. Cell Death Dis. PMID 32312970
- Toledo EM et al. (2020) Srebf1 Controls Midbrain Dopaminergic Neurogenesis. Cell Rep. PMID 32375051
- (2000) A deoxyribonucleotidase in mitochondria: involvement in regulation of dNTP pools and possible link to genetic disease Proc Natl Acad Sci U S A. PMID 10899995
- Aik W et al. (2014) Structure of human RNA N6-methyladenine demethylase ALKBH5 provides insights into its mechanisms of nucleic acid recognition and demethylation. Nucleic Acids Res. PMID 24489119
- Feng C et al. (2014) Crystal structures of the human RNA demethylase Alkbh5 reveal basis for substrate recognition. J Biol Chem. PMID 24616105
- Masters TA et al. (2017) MYO6 Regulates Spatial Organization of Signaling Endosomes Driving AKT Activation and Actin Dynamics. Cell Rep. PMID 28591580
- Matsumura R et al. (2014) The mammalian circadian clock protein period counteracts cryptochrome in phosphorylation dynamics of circadian locomotor output cycles kaput (CLOCK). J Biol Chem. PMID 25271155
- Rengachari S et al. (2021) Structure of the human Mediator-RNA polymerase II pre-initiation complex. Nature. PMID 33902108
- Martins G et al. (2008) Regulation and functions of Blimp-1 in T and B lymphocytes. Annu Rev Immunol. PMID 18370921
- Settembre C et al. (2011) TFEB links autophagy to lysosomal biogenesis. Science. PMID 21617040
- Farshadi E et al. (2019) The positive circadian regulators CLOCK and BMAL1 control G2/M cell cycle transition through Cyclin B1. Cell Cycle. PMID 30558467
- Hartmann S et al. (2015) The Function of Rho-Associated Kinases ROCK1 and ROCK2 in the Pathogenesis of Cardiovascular Disease. Front Pharmacol. PMID 26635606
- Greenwood MP et al. (2016) Rasd1, a small G protein with a big role in the hypothalamic response to neuronal activation. Mol Brain. PMID 26739966
- Sancak Y et al. (2010) Ragulator-Rag complex targets mTORC1 to the lysosomal surface and is necessary for its activation by amino acids. Cell. PMID 20381137
- Treml JF et al. (2009) The BLyS family: toward a molecular understanding of B cell homeostasis. Cell Biochem Biophys. PMID 19034695
- Dunlop EA et al. (2014) FLCN, a novel autophagy component, interacts with GABARAP and is regulated by ULK1 phosphorylation. Autophagy. PMID 25126726
- Yoshikawa T et al. (2001) Identification of liver X receptor-retinoid X receptor as an activator of the sterol regulatory element-binding protein 1c gene promoter. Mol Cell Biol. PMID 11287605
- Shields DJ et al. (2005) Localization-independent regulation of homocysteine secretion by phosphatidylethanolamine N-methyltransferase. J Biol Chem. PMID 15927961
- Choi SY et al. (2006) A common lipid links Mfn-mediated mitochondrial fusion and SNARE-regulated exocytosis. Nat Cell Biol. PMID 17028579
- Nicholls TJ et al. (2018) Topoisomerase 3α Is Required for Decatenation and Segregation of Human mtDNA. Mol Cell. PMID 29290614
- Shields DJ et al. (2003) Membrane topography of human phosphatidylethanolamine N-methyltransferase. J Biol Chem. PMID 12431977
- Minton DR et al. (2018) Serine Catabolism by SHMT2 Is Required for Proper Mitochondrial Translation Initiation and Maintenance of Formylmethionyl-tRNAs. Mol Cell. PMID 29452640
- Takahashi H et al. (2009) Saccharomyces cerevisiae Med9 comprises two functionally distinct domains that play different roles in transcriptional regulation. Genes Cells. PMID 19077037